# 75886 targets

Organism: Selaginella moellendorffii
Source: PlantRegMap
Method: promoter scan with the factor's binding motif, no further support

Genes with the motif in their promoter (1216):
100162, 100293, 100512, 100569, 100633, 100980, 101002, 10115, 101176, 101399, 101833, 101926, 102385, 103242, 103418, 103635, 103932, 104884, 105055, 105150, 105201, 105225, 105500, 105851, 105948,
106093, 106106, 106266, 10677, 107428, 107444, 107537, 107555, 107796, 107813, 109190, 109202, 109529, 109639, 109721, 109791, 110280, 110416, 110768, 111112, 111206, 111811, 111843, 112084, 112095,
113352, 113765, 113891, 114118, 114753, 115212, 115256, 115356, 115476, 115588, 116002, 116036, 116951, 117300, 117419, 117499, 117816, 118249, 118442, 118611, 118618, 118638, 120629, 120833, 121036,
121129, 121144, 121181, 121192, 121210, 121248, 121271, 121282, 122499, 122841, 122902, 122967, 12319, 123499, 123638, 123663, 123798, 123976, 124314, 124919, 124989, 126257, 126324, 126689, 127390,
127494, 127781, 128181, 128595, 128654, 12874, 129451, 130418, 130490, 131164, 131787, 132594, 132847, 133082, 133097, 133488, 134528, 13541, 136772, 137168, 137553, 137590, 137890, 139089, 139490,
140093, 140901, 14131, 142359, 142396, 143349, 143697, 143857, 144094, 145368, 146079, 146394, 146571, 14944, 149722, 150191, 153030, 154057, 154776, 156751, 159358, 160700, 16132, 161430, 161635,
16278, 164004, 164536, 164593, 164618, 164779, 164821, 165268, 165451, 165600, 165632, 165673, 165998, 166175, 16651, 16653, 166978, 16699, 16705, 167542, 167618, 167728, 168317, 168470, 169592,
169617, 169813, 169817, 169988, 170163, 170407, 171183, 171198, 171251, 171427, 17165, 172131, 172230, 172660, 172808, 172827, 173372, 173688, 173749, 17395, 174583, 174670, 174709, 174931, 175921,
17668, 177119, 177142, 177485, 177626, 178232, 178549, 17893, 180978, 18118, 183226, 183257, 183465, 184168, 184354, 187336, 19213, 19225, 19227, 19270, 19423, 2003, 21200, 22294, 227148,
227249, 227337, 227533, 227548, 227629, 227648, 228015, 228107, 228312, 228338, 228566, 228878, 228959, 229918, 230012, 23005, 230050, 230208, 230251, 230271, 230349, 230692, 230742, 230858, 230913,
231207, 231782, 231975, 232012, 232430, 232661, 232756, 232763, 233178, 233278, 233322, 233379, 233382, 233699, 233921, 234188, 234301, 234811, 235002, 235873, 236128, 236217, 236556, 236715, 236973,
24064, 25372, 25373, 25501, 25619, 266777, 267088, 267235, 267755, 267967, 268211, 268770, 268911, 269014, 269256, 270204, 270227, 270248, 270282, 270370, 270406, 270496, 270524, 270705, 271415,
27279, 27438, 28262, 28345, 28777, 28782, 28959, 30430, 30446, 31177, 31754, 31808, 31963, 33447, 34229, 34346, 34347, 34445, 34848, 37481, 37976, 38126, 38642, 39422, 39529,
39612, 39649, 39814, 39915, 401999, 402000, 402142, 402244, 402255, 402256, 402284, 402429, 402502, 402578, 402603, 402621, 402668, 402679, 402768, 402769, 402903, 402927, 402965, 402971, 402977,
403078, 403163, 403186, 403246, 403250, 403260, 403293, 403355, 403539, 403560, 403577, 403578, 403622, 403698, 403769, 403776, 403885, 403889, 403900, 403903, 403907, 403916, 403940, 403954, 403955,
403983, 403989, 404114, 404137, 404162, 404263, 404337, 404420, 404454, 404455, 404468, 404474, 404507, 404532, 404537, 404678, 404679, 404745, 404762, 404775, 404839, 404843, 404845, 404900, 404919,
405007, 405008, 405033, 405123, 405212, 405228, 405234, 405387, 405478, 405495, 405625, 405643, 405727, 405777, 405827, 405852, 405868, 405986, 406029, 406093, 406117, 406193, 406237, 406279, 406310,
406380, 406427, 406456, 406738, 406856, 406882, 406883, 407008, 407018, 407020, 407046, 407210, 407327, 407373, 407378, 407459, 407504, 407523, 407524, 407592, 407593, 407623, 407639, 407642, 407647,
407690, 407706, 407736, 407747, 407843, 407848, 407850, 407878, 407879, 407912, 408000, 408190, 408623, 408645, 408661, 408699, 408715, 408728, 408773, 408778, 408914, 408947, 409068, 409095, 409102,
409272, 409342, 409343, 409345, 409348, 409351, 409377, 409467, 409535, 409561, 409591, 409592, 409622, 409629, 409661, 409662, 409680, 409705, 409708, 409746, 409803, 409859, 409901, 409941, 409950,
409952, 409985, 410069, 410161, 410206, 410255, 410363, 410384, 410512, 410515, 410532, 410568, 410623, 410641, 410672, 410821, 410858, 410891, 410924, 410931, 410932, 410978, 410984, 411006, 411011,
411083, 411087, 411088, 411148, 411217, 411303, 411323, 411336, 411340, 411406, 411413, 411417, 411486, 411516, 411659, 411859, 411891, 411926, 412088, 412156, 412159, 412288, 412568, 412681, 412702,
412711, 412810, 412841, 412901, 412943, 412965, 412987, 413168, 413266, 413282, 413298, 413378, 413441, 413450, 413615, 413621, 413635, 413655, 413681, 413682, 413736, 413779, 413798, 413826, 413898,
413913, 413925, 413935, 413950, 413995, 414098, 414099, 414102, 414127, 414131, 414132, 414280, 414351, 414572, 414625, 414633, 414779, 415020, 415023, 415024, 415085, 415237, 415309, 415323, 415344,
415345, 415383, 415436, 415559, 415608, 415639, 415772, 415821, 416226, 416231, 416268, 416303, 416309, 416311, 416313, 416408, 416415, 416451, 416484, 416551, 416717, 416718, 416763, 416882, 416885,
416887, 416888, 416889, 416963, 417145, 417265, 417391, 417455, 417565, 417566, 417567, 417591, 417634, 417664, 417670, 417672, 417682, 417688, 417693, 417699, 417824, 417843, 417878, 417900, 417903,
417923, 417983, 4184, 418417, 418437, 418497, 418581, 418651, 418663, 418723, 418757, 418879, 418914, 418963, 419005, 419047, 419050, 419105, 419191, 419198, 419402, 419446, 419451, 419490, 419520,
419525, 419561, 419594, 419668, 419729, 419733, 419757, 419769, 419772, 419915, 419970, 419975, 420228, 420255, 420310, 420311, 420513, 420581, 420589, 420592, 420616, 420620, 420673, 420674, 420739,
420787, 420887, 420931, 420945, 421013, 421015, 421049, 421172, 421192, 421193, 421204, 421212, 421271, 421325, 421388, 421424, 421470, 421511, 421553, 421554, 421581, 421643, 421701, 421762, 421817,
421889, 422041, 422042, 422192, 422412, 422443, 422497, 422565, 422644, 422807, 422821, 422952, 423336, 423368, 423588, 423650, 423690, 423915, 423945, 423952, 423987, 424001, 424005, 424114, 424225,
424226, 424257, 424289, 424393, 424394, 424429, 424476, 424516, 424567, 424576, 424594, 424595, 424706, 424932, 424951, 425150, 425235, 425377, 425516, 425523, 425635, 425651, 425730, 425731, 425771,
425835, 425848, 425850, 425856, 425881, 425913, 426049, 426204, 426399, 426449, 426501, 426530, 426544, 426553, 426805, 426818, 426884, 427024, 427034, 427230, 427364, 427423, 427425, 427552, 427616,
427689, 427691, 427724, 427866, 427918, 427965, 427977, 427984, 428161, 428243, 428301, 428323, 428451, 428483, 428489, 428498, 428549, 428617, 428627, 428693, 428853, 428944, 429044, 429055, 429170,
429295, 429367, 429431, 429729, 429928, 429974, 429975, 429977, 429978, 429979, 429981, 429983, 430260, 430321, 430330, 430331, 430342, 430376, 430516, 430520, 430643, 430644, 430653, 430679, 430716,
430858, 430859, 430897, 431020, 431071, 431072, 43109, 431351, 431367, 431418, 431514, 431540, 431542, 431549, 431573, 431574, 431631, 431632, 431682, 431705, 431744, 431746, 431747, 431809, 431820,
432040, 432095, 432099, 432135, 432136, 432161, 432233, 432238, 432252, 432292, 432293, 432358, 432359, 432454, 432605, 432626, 432646, 437219, 437285, 437286, 437420, 437512, 437656, 437767, 438017,
438057, 438165, 438226, 438269, 438354, 438490, 438497, 438530, 438544, 438560, 438676, 438696, 438755, 438756, 438768, 438803, 438805, 438863, 438955, 439136, 439156, 439202, 439258, 439271, 439365,
439374, 439571, 439759, 439864, 440019, 440232, 440258, 440311, 440405, 440470, 440578, 440581, 440669, 440997, 441074, 441550, 441675, 441726, 441830, 441910, 441919, 441945, 442030, 442045, 442185,
442248, 442384, 442478, 442772, 443154, 443338, 443463, 443492, 443633, 443682, 443970, 443977, 444075, 444214, 444317, 444376, 444417, 444427, 444432, 444433, 444545, 444671, 444702, 444770, 445208,
445434, 445504, 445712, 446114, 446149, 446235, 446616, 446628, 446768, 446932, 447197, 447201, 447514, 447926, 448224, 448261, 448302, 448423, 448644, 448933, 448937, 448941, 449075, 449156, 449230,
449402, 451, 48156, 48489, 48541, 4899, 51367, 54187, 5469, 56114, 56649, 5836, 5868, 5873, 59158, 60165, 60649, 61257, 61771, 6391, 63947, 63950, 64765, 65145, 65231,
6561, 66017, 67251, 68072, 68090, 68846, 69095, 69510, 69964, 70782, 71273, 71305, 71477, 72074, 72856, 73021, 73105, 73221, 73323, 73333, 73440, 73749, 74017, 74098, 74208,
74394, 74515, 74786, 74877, 74913, 75086, 75446, 75453, 75609, 75799, 76115, 76173, 76214, 76246, 76749, 76899, 77069, 77102, 77273, 77373, 77427, 77462, 77483, 77688, 77776,
78040, 78076, 78303, 78456, 78491, 78793, 78836, 78845, 78848, 78893, 79053, 79165, 79178, 79311, 79313, 79374, 79688, 79774, 79928, 79963, 79987, 79989, 80006, 80115, 80181,
80208, 80357, 80789, 81360, 81377, 81558, 81578, 82024, 82287, 82450, 83343, 83448, 83520, 83698, 8400, 84071, 84191, 84195, 84379, 8455, 8456, 84573, 8473, 84870, 84896,
84972, 85240, 85338, 85426, 85784, 85994, 86236, 86596, 88136, 88186, 88218, 88220, 88373, 88403, 88587, 88682, 88799, 88870, 88976, 89230, 89333, 89469, 89583, 89663, 89742,
89765, 89841, 89938, 90084, 90136, 90153, 90383, 90398, 90455, 90980, 91129, 91200, 9124, 91391, 91594, 91900, 92150, 92383, 92582, 92689, 92705, 92835, 92982, 93043, 93150,
93661, 93750, 94634, 94776, 95435, 95704, 95819, 96058, 96340, 96345, 96489, 96495, 96553, 96727, 96808, 96881, 96899, 97017, 97030, 97255, 97427, 97475, 97590, 97742, 97781,
97896, 97911, 97942, 98090, 98098, 98374, 98891, 99190, 99225, 99263, 99427, 99518, 99647, 99840, 99897, 99910
